One subsystem of Hypericibacter-adhaerens (paromita98/RECONSTRUCTION-OF-GENOME-SCALE-METABOLIC-MODEL), a genome-scale metabolic model of Hypericibacter adhaerens: 5 reactions and 1 gene.

reaction | equation | compartment | EC | gene rule | PMID
Methylthioadenosine methylthioribohydrolase | H2O + 5-Methylthioadenosine <=> Adenine + 5-Methylthio-D-ribose | cytosol | 3.2.2.9, 3.2.2.16 | - | -
5-Methyltetrahydropteroyltri-L-glutamate:L-homocysteine S-methyltransferase | Homocysteine + 5-Methyltetrahydropteroyltri-L-glutamate => L-Methionine + Tetrahydropteroyltri-L-glutamate | cytosol | 2.1.1.14 | - | -
ATP:L-methionine S-adenosyltransferase | H2O + ATP + L-Methionine => PPi + Phosphate + H+ + S-Adenosyl-L-methionine | cytosol | 2.5.1.6, 2.4.2.13 | NZ_CP042582_1_5832907_5834070 | -
5-methyltetrahydropteroyltri-L-glutamate:L-selenohomocysteine Se-methyltransferase | 5-Methyltetrahydropteroyltri-L-glutamate + Selenohomocysteine <=> Tetrahydropteroyltri-L-glutamate + Selenomethionine | cytosol | 2.1.1.14 | - | -
ATP:L-selenomethione S-adenosyltransferase | H2O + ATP + Selenomethionine => PPi + Phosphate + H+ + Se-Adenosylselenomethionine | cytosol | 2.5.1.6, 2.4.2.13 | NZ_CP042582_1_5832907_5834070 | -

Subsystem: S-adenosyl-L-methionine salvage I